Organism: Brassica oleracea
Source: MapMan bin assignment (PLAZA 5.0)

Genes assigned to this bin (2):
- BolC7t40671H
- BolC9t54364H

MapMan bin: Lipid metabolism > glycerolipid biosynthesis > triacylglycerol > acyl-CoA:diacylglycerol acyltransferase activities > acyl-CoA:diacylglycerol acyltransferase (DGAT1)
Identifier: 5.2.3.1.1
Parent bin: Lipid metabolism > glycerolipid biosynthesis > triacylglycerol > acyl-CoA:diacylglycerol acyltransferase activities
